Hexose metabolism in Nakamurella panacisegetis

Class: Carbohydrate metabolism. Proteins placed by automatic annotation (unreviewed entries).

Member: aldose 1-epimerase (EC 5.1.3.3). Genes: SAMN04515671_1810 (A0A1H0LUX1)
  alpha-D-glucose = beta-D-glucose [RHEA:10264]
